# Tyrosine metabolism - Dinoroseobacter shibae
KEGG pathway dsh00350
Organism: Dinoroseobacter shibae (Prokaryotes > Bacteria > Alphaproteobacteria > Dinoroseobacter)
Derived from the reference map by orthology, which does not show that the pathway is active here.
Class: Metabolism > Amino acid metabolism

[Tyrosine degradation, tyrosine => homogentisate (module M00044, partly present)]
1) L-Tyrosine <=> 3-(4-Hydroxyphenyl)pyruvate. L-Tyrosine + 2-Oxoglutarate <=> 3-(4-Hydroxyphenyl)pyruvate + L-Glutamate (R00734, EC 2.6.1.1, 2.6.1.57, 2.6.1.9). Catalysed by aspartate aminotransferase: aspC (Dshi_0762); histidinol-phosphate aminotransferase: Dshi_2088, hisC (Dshi_2946); aromatic-amino-acid transaminase: Dshi_0145.
2) 3-(4-Hydroxyphenyl)pyruvate => Homogentisate. Reaction R02521. No gene is listed for this step.
3) Homogentisate => 4-Maleylacetoacetate. Homogentisate + Oxygen <=> 4-Maleylacetoacetate (R02519, EC 1.13.11.5). Catalysed by homogentisate 1,2-dioxygenase: hmgA (Dshi_3812).
4) 4-Maleylacetoacetate => 4-Fumarylacetoacetate. Reaction R03181. No gene is listed for this step.
5) 4-Fumarylacetoacetate => Acetoacetate + Fumarate. Acetoacetate + Fumarate <=> 4-Fumarylacetoacetate + H2O (R01364, EC 3.7.1.2). Catalysed by fumarylacetoacetase: fahA (Dshi_3811).

[Further reactions]
3-Fumarylpyruvate => Pyruvate + Fumarate. 3-Fumarylpyruvate + H2O <=> Fumarate + Pyruvate (R01085, EC 3.7.1.20). Catalysed by fumarylpyruvate hydrolase: Dshi_2538.
2,4-Dihydroxyhept-2-enedioate => Succinate semialdehyde. Succinate semialdehyde + Pyruvate <=> 2,4-Dihydroxyhept-2-enedioate (R01647, EC 4.1.2.52). Catalysed by 4-hydroxy-2-oxoheptanedioate aldolase: hpcH (Dshi_1647), garL (Dshi_3145).
Succinate semialdehyde => Succinate. Succinate semialdehyde + NAD+ + H2O <=> Succinate + NADH + H+ (R00713, EC 1.2.1.16). Catalysed by succinate-semialdehyde dehydrogenase / glutarate-semialdehyde dehydrogenase: gabD (Dshi_2887).
Succinate semialdehyde => Succinate. Succinate semialdehyde + NADP+ + H2O <=> Succinate + NADPH + H+ (R00714, EC 1.2.1.16, 1.2.1.79). Catalysed by succinate-semialdehyde dehydrogenase / glutarate-semialdehyde dehydrogenase: gabD.
3,4-Dihydroxyphenylethyleneglycol <=> 3,4-Dihydroxymandelaldehyde. 3,4-Dihydroxyphenylethyleneglycol + NAD+ <=> 3,4-Dihydroxymandelaldehyde + NADH + H+ (R04880, EC 1.1.1.1). Catalysed by alcohol dehydrogenase: Dshi_1078; S-(hydroxymethyl)glutathione dehydrogenase / alcohol dehydrogenase: adhI (Dshi_0103), Dshi_0473; alcohol dehydrogenase, propanol-preferring: adhA (Dshi_0931).
